A KEGG organism pathway
Organism: Mycobacterium adipatum (Prokaryotes > Bacteria > Actinomycetota > Mycobacterium)
The steps and any description are KEGG's general ones. This genome's genes are matched to them by orthology.
Only part of this genome's gene assignments is listed here.

Genes
  A7U43_14515: 16S ribosomal RNA [K01977]
  A7U43_25500: 50S ribosomal protein L10 [K02864]
  A7U43_25215: 50S ribosomal protein L29 [K02904]
  A7U43_25075: 50S ribosomal protein L30 [K02907]
  A7U43_06510: 50S ribosomal protein L31 [K02909]
  A7U43_25405: 30S ribosomal protein S12 [K02950]
  A7U43_02980: 30S ribosomal protein S6 [K02990]
  A7U43_24660: 30S ribosomal protein S9 [K02996]

Name of this pathway: Ribosome - Mycobacterium adipatum
KEGG pathway madi03010
Class: Genetic Information Processing > Translation
